# Ribosome - Rhinopithecus roxellana (golden snub-nosed monkey)
KEGG pathway rro03010
Organism: Rhinopithecus roxellana (golden snub-nosed monkey) (Eukaryotes > Animals > Mammals > Primates)
Genes are placed on KEGG's reference pathway by orthology. The organism may not use every step.
Class: Genetic Information Processing > Translation

## Genes
- 115893098: 18S ribosomal RNA [K01979]
- 115895318: 5S ribosomal RNA [K01981]
- 115895945: 5S ribosomal RNA [K01981]
- 115895946: 5S ribosomal RNA [K01981]
- 115895947: 5S ribosomal RNA [K01981]
- 115895949: 5S ribosomal RNA [K01981]
- 115895951: 5S ribosomal RNA [K01981]
- 115895952: 5S ribosomal RNA [K01981]
- 115895955: 5S ribosomal RNA [K01981]
- 115895956: 5S ribosomal RNA [K01981]
- 115895957: 5S ribosomal RNA [K01981]
- 115895960: 5S ribosomal RNA [K01981]
- 115895961: 5S ribosomal RNA [K01981]
- 115895962: 5S ribosomal RNA [K01981]
- 115895963: 5S ribosomal RNA [K01981]
- 115895973: 5S ribosomal RNA [K01981]
- 115895977: 5S ribosomal RNA [K01981]
- 115895978: 5S ribosomal RNA [K01981]
- 115895979: 5S ribosomal RNA [K01981]
- 115896032: 5S ribosomal RNA [K01981]
- 115896176: 5S ribosomal RNA [K01981]
- 115898798: 5S ribosomal RNA [K01981]
- 115899290: 5S ribosomal RNA [K01981]
- 115899296: 5S ribosomal RNA [K01981]
- 115899401: 5S ribosomal RNA [K01981]
- 115899501: 5S ribosomal RNA [K01981]
- 115899502: 5S ribosomal RNA [K01981]
- 115899503: 5S ribosomal RNA [K01981]
- 115893099: 28S ribosomal RNA [K01982]
- 115893100: 28S ribosomal RNA [K01982]
- 115892422: 5.8S ribosomal RNA [K01986]
- 115893101: 5.8S ribosomal RNA [K01986]
- 115893102: 5.8S ribosomal RNA [K01986]
- MRPL1 (104679092): large subunit ribosomal protein L1 [K02863]
- MRPL10 (104657431): large subunit ribosomal protein L10 [K02864]
- RPL10A (104682857): large subunit ribosomal protein L10Ae [K02865]
- RPL10 (104667036): 60S ribosomal protein L10 isoform X1 [K02866]
- 104680844: 60S ribosomal protein L10-like [K02866]
- 115892870: 60S ribosomal protein L10-like [K02866]
- MRPL11 (104664776): large subunit ribosomal protein L11 [K02867]
- 104680306: large subunit ribosomal protein L11 [K02867]
- 104663015: 60S ribosomal protein L11-like [K02868]
- RPL12 (104665886): large subunit ribosomal protein L12e [K02870]
- MRPL13 (104676607): large subunit ribosomal protein L13 [K02871]
- RPL13A (104667194): large subunit ribosomal protein L13Ae [K02872]
- RPL13 (104662911): large subunit ribosomal protein L13e [K02873]
- 115892806: large subunit ribosomal protein L13e [K02873]
- MRPL14 (104667368): large subunit ribosomal protein L14 [K02874]
- RPL14 (104659867): large subunit ribosomal protein L14e [K02875]
- MRPL15 (104681655): large subunit ribosomal protein L15 [K02876]
- MRPL16 (104679431): large subunit ribosomal protein L16 [K02878]
- MRPL17 (104678307): large subunit ribosomal protein L17 [K02879]
- MRPL18 (104666421): large subunit ribosomal protein L18 [K02881]
- RPL18A (104660958): large subunit ribosomal protein L18Ae [K02882]
- 115899100: large subunit ribosomal protein L18Ae [K02882]
- 115894827: 60S ribosomal protein L18 [K02883]
- MRPL19 (104661946): large subunit ribosomal protein L19 [K02884]
- 115896525: 60S ribosomal protein L19 [K02885]
- MRPL2 (104667334): large subunit ribosomal protein L2 [K02886]
- MRPL20 (104653540): large subunit ribosomal protein L20 [K02887]
- MRPL21 (104658389): large subunit ribosomal protein L21 [K02888]
- 104676736: 60S ribosomal protein L21 [K02889]
- 115900461: 60S ribosomal protein L21 [K02889]
- MRPL22 (104660246): large subunit ribosomal protein L22 [K02890]
- 115894277: 60S ribosomal protein L22-like [K02891]
- 115895864: 60S ribosomal protein L22-like [K02891]
- 115898368: 60S ribosomal protein L22 [K02891]
- MRPL23 (104677143): large subunit ribosomal protein L23 [K02892]
- 104670028: 60S ribosomal protein L23a [K02893]
- 104681485: 60S ribosomal protein L23a [K02893]
- MRPL24 (104655868): large subunit ribosomal protein L24 [K02895]
- RPL24 (104654236): large subunit ribosomal protein L24e [K02896]
- 104656886: large subunit ribosomal protein L24e [K02896]
- 104658976: large subunit ribosomal protein L24e [K02896]
- RSL24D1 (104669563): large subunit ribosomal protein L24e [K02896]
- 104660859: 60S ribosomal protein L26-like [K02898]
- 104662597: 60S ribosomal protein L26 [K02898]
- 104665253: 60S ribosomal protein L26-like [K02898]
- 104666003: 60S ribosomal protein L26 [K02898]
- 104667031: 60S ribosomal protein L26-like [K02898]
- RPL26L1 (104670134): 60S ribosomal protein L26-like 1 [K02898]
- 104671316: 60S ribosomal protein L26-like [K02898]
- 104674449: 60S ribosomal protein L26-like [K02898]
- 115898138: 60S ribosomal protein L26-like [K02898]
- MRPL27 (104680273): large subunit ribosomal protein L27 [K02899]
- RPL27A (104679319): large subunit ribosomal protein L27Ae [K02900]
- 104679739: large subunit ribosomal protein L27Ae [K02900]
- RPL27 (104679935): large subunit ribosomal protein L27e [K02901]
- MRPL28 (104676961): large subunit ribosomal protein L28 [K02902]
- 104671878: large subunit ribosomal protein L28e [K02903]
- RPL28 (104674770): large subunit ribosomal protein L28e [K02903]
- RPL29 (104663720): 60S ribosomal protein L29 [K02905]
- 104678582: 60S ribosomal protein L29 [K02905]
- 104678759: LOW QUALITY PROTEIN: 60S ribosomal protein L29 [K02905]
- 115894012: 60S ribosomal protein L29 [K02905]
- MRPL3 (104675654): large subunit ribosomal protein L3 [K02906]
- MRPL30 (104680703): large subunit ribosomal protein L30 [K02907]
- 104668079: 60S ribosomal protein L30 [K02908]
- 104677963: 60S ribosomal protein L31 [K02910]
- MRPL32 (104676696): large subunit ribosomal protein L32 [K02911]
- RPL32 (104661491): 60S ribosomal protein L32 [K02912]
- MRPL33 (104668474): large subunit ribosomal protein L33 [K02913]
- 104654251: large subunit ribosomal protein L34 [K02914]
- MRPL34 (104660979): large subunit ribosomal protein L34 [K02914]
- 104679639: 60S ribosomal protein L34 [K02915]
- MRPL35 (104677065): large subunit ribosomal protein L35 [K02916]
- 115892872: large subunit ribosomal protein L35 [K02916]
- RPL35A (104676396): large subunit ribosomal protein L35Ae [K02917]
- 104666287: 60S ribosomal protein L35 [K02918]
- MRPL36 (104661529): large subunit ribosomal protein L36 [K02919]
- 104672431: large subunit ribosomal protein L36 [K02919]
- 104676449: 60S ribosomal protein L36 [K02920]
- 104658242: putative 60S ribosomal protein L37a [K02921]
- RPL37A (104661617): 60S ribosomal protein L37a [K02921]
- 104662873: 60S ribosomal protein L37a-like [K02921]
- 104663793: putative 60S ribosomal protein L37a [K02921]
- 104668600: putative 60S ribosomal protein L37a [K02921]
- 104666771: large subunit ribosomal protein L38e [K02923]
- RPL38 (104681354): large subunit ribosomal protein L38e [K02923]
- 115895285: 60S ribosomal protein L39 [K02924]
- 115896801: 60S ribosomal protein L39 [K02924]
- 104654042: 60S ribosomal protein L3 [K02925]
- 104663762: 60S ribosomal protein L3 [K02925]
- MRPL4 (104670486): large subunit ribosomal protein L4 [K02926]
- 104657521: ubiquitin-large subunit ribosomal protein L40e [K02927]
- UBA52 (104680628): ubiquitin-60S ribosomal protein L40 isoform X1 [K02927]
- 115894892: ubiquitin-large subunit ribosomal protein L40e [K02927]
- 104657953: 60S ribosomal protein L36a [K02929]
- 104671922: 60S ribosomal protein L36a-like [K02929]
- 104676337: 60S ribosomal protein L36a [K02929]
- 104681355: 60S ribosomal protein L36a-like [K02929]
- RPL36AL (104682762): 60S ribosomal protein L36a-like [K02929]
- RPL4 (104662626): large subunit ribosomal protein L4e [K02930]
- 104675680: large subunit ribosomal protein L4e [K02930]
- 104674444: 60S ribosomal protein L5 [K02932]
- RPL5 (104679506): 60S ribosomal protein L5 isoform X1 [K02932]
- 115894282: 60S ribosomal protein L5 [K02932]
- 104667825: LOW QUALITY PROTEIN: 60S ribosomal protein L6 [K02934]
- MRPL12 (104654961): large subunit ribosomal protein L7/L12 [K02935]
- RPL7 (104662488): large subunit ribosomal protein L7e [K02937]
- 104680667: large subunit ribosomal protein L7e [K02937]
- 115895482: LOW QUALITY PROTEIN: 60S ribosomal protein L8-like [K02938]
- 115895891: 60S ribosomal protein L8 [K02938]
- MRPL9 (104681032): large subunit ribosomal protein L9 [K02939]
- 104676466: 60S ribosomal protein L9-like [K02940]
- 104654804: large subunit ribosomal protein LP0 [K02941]
- RPLP0 (104666246): large subunit ribosomal protein LP0 [K02941]
- RPLP1 (104662608): large subunit ribosomal protein LP1 [K02942]
- 104677634: large subunit ribosomal protein LP1 [K02942]
- RPLP2 (104655939): large subunit ribosomal protein LP2 [K02943]
- 104657062: large subunit ribosomal protein LP2 [K02943]
- MRPS10 (104667315): small subunit ribosomal protein S10 [K02946]
- MRPS11 (104661602): small subunit ribosomal protein S11 [K02948]
- RPS11 (104667196): 40S ribosomal protein S11 [K02949]
- 104669000: 40S ribosomal protein S11-like [K02949]
- 115892865: 40S ribosomal protein S11-like [K02949]
- MRPS12 (104676168): small subunit ribosomal protein S12 [K02950]
- 115897514: 40S ribosomal protein S12 [K02951]
- MRPS14 (104665529): small subunit ribosomal protein S14 [K02954]
- RPS14 (104670417): small subunit ribosomal protein S14e [K02955]
- MRPS15 (104660160): small subunit ribosomal protein S15 [K02956]
- RPS15A (104667851): small subunit ribosomal protein S15Ae [K02957]
- 115892271: small subunit ribosomal protein S15Ae [K02957]
- RPS15 (104671416): small subunit ribosomal protein S15e [K02958]
- MRPS16 (104669957): small subunit ribosomal protein S16 [K02959]
- 104681253: 40S ribosomal protein S17 [K02962]
- 115896850: 40S ribosomal protein S17-like [K02962]
- MRPS18C (104658838): small subunit ribosomal protein S18 [K02963]
- MRPS18A (104667361): small subunit ribosomal protein S18 [K02963]
- RPS18 (104657976): small subunit ribosomal protein S18e [K02964]
- 115899971: 40S ribosomal protein S19 [K02966]
- MRPS2 (104669697): small subunit ribosomal protein S2 [K02967]
- 104668086: small subunit ribosomal protein S21 [K02970]
- MRPS21 (104681081): small subunit ribosomal protein S21 [K02970]
- RPS21 (104663824): small subunit ribosomal protein S21e [K02971]
- RPS23 (104680196): small subunit ribosomal protein S23e [K02973]
- RPS24 (104662247): small subunit ribosomal protein S24e [K02974]
- 104682723: small subunit ribosomal protein S24e [K02974]
- 104669194: 40S ribosomal protein S26-like [K02976]
- 115896149: 40S ribosomal protein S26-like [K02976]
- 104673976: ubiquitin-40S ribosomal protein S27a [K02977]
- RPS27A (104677290): LOW QUALITY PROTEIN: ubiquitin-40S ribosomal protein S27a [K02977]
- 115894201: ubiquitin-40S ribosomal protein S27a [K02977]
- 115893599: 40S ribosomal protein S27 [K02978]
- 115897050: 40S ribosomal protein S27-like [K02978]
- 115897645: 40S ribosomal protein S27-like [K02978]
- 115900788: 40S ribosomal protein S27-like [K02978]
- 115900799: 40S ribosomal protein S27 [K02978]
- 104675369: small subunit ribosomal protein S28e [K02979]
- RPS28 (104682266): small subunit ribosomal protein S28e [K02979]
- 115895261: 40S ribosomal protein S29 [K02980]
- 115895294: LOW QUALITY PROTEIN: 40S ribosomal protein S2-like [K02981]
- 115895966: 40S ribosomal protein S2-like [K02981]
- 115896003: 40S ribosomal protein S2-like [K02981]
- 115896014: 40S ribosomal protein S2-like [K02981]
- 115896016: 40S ribosomal protein S2-like [K02981]
- 115896239: 40S ribosomal protein S2 [K02981]
- 115896243: 40S ribosomal protein S2-like [K02981]
- 115896246: 40S ribosomal protein S2-like [K02981]
- 115898139: 40S ribosomal protein S2-like [K02981]
- FAU (104662826): small subunit ribosomal protein S30e [K02983]
- 104657754: 40S ribosomal protein S3a-like [K02984]
- RPS3A (104669525): 40S ribosomal protein S3a [K02984]
- 115896379: 40S ribosomal protein S3a [K02984]
- RPS3 (104665103): small subunit ribosomal protein S3e [K02985]
- 104659916: 40S ribosomal protein S4, X isoform-like [K02987]
- 104666618: 40S ribosomal protein S4, Y-like [K02987]
- 115894353: 40S ribosomal protein S4, X isoform-like [K02987]
- MRPS5 (104661442): small subunit ribosomal protein S5 [K02988]
- RPS5 (104680873): small subunit ribosomal protein S5e [K02989]
- MRPS6 (104658780): small subunit ribosomal protein S6 [K02990]
- RPS6 (104664248): 40S ribosomal protein S6 [K02991]
- 104668286: small subunit ribosomal protein S6e [K02991]
- 115892949: small subunit ribosomal protein S6e [K02991]
- MRPS7 (104681313): small subunit ribosomal protein S7 [K02992]
- RPS7 (104658019): small subunit ribosomal protein S7e [K02993]
- 104673844: 40S ribosomal protein S8 [K02995]
- MRPS9 (104660576): small subunit ribosomal protein S9 [K02996]
- RPS9 (104676011): small subunit ribosomal protein S9e [K02997]
- 104657432: 40S ribosomal protein SA-like [K02998]
- 104658179: 40S ribosomal protein SA-like [K02998]
- 104664663: 40S ribosomal protein SA-like [K02998]
- 104672846: LOW QUALITY PROTEIN: 40S ribosomal protein SA [K02998]
- 115897386: 40S ribosomal protein SA-like [K02998]
- RACK1 (104679152): receptor of activated protein C kinase 1 [K14753]
- MRPL58 (104681324): peptidyl-tRNA hydrolase ICT1, mitochondrial [K15033; EC 3.1.1.29]
- MRPS18B (104666189): 28S ribosomal protein S18b, mitochondrial [K16174]
- AURKAIP1 (104653537): aurora kinase A-interacting protein (small subunit ribosomal protein S38) [K16830]
- MRPS22 (104665069): small subunit ribosomal protein S22 [K17401]
- MRPS23 (104669814): small subunit ribosomal protein S23 [K17402]
- MRPS24 (104671131): small subunit ribosomal protein S24 [K17403]
- MRPS25 (104676638): small subunit ribosomal protein S25 [K17404]
- MRPS26 (104674616): small subunit ribosomal protein S26 [K17405]
- MRPS27 (104675648): small subunit ribosomal protein S27 [K17406]
- MRPS28 (104674227): small subunit ribosomal protein S28 [K17407]
- DAP3 (104666113): 28S ribosomal protein S29, mitochondrial [K17408]
- MRPS30 (104656319): small subunit ribosomal protein S30 [K17409]
- MRPS31 (104671108): small subunit ribosomal protein S31 [K17410]
- 104658726: small subunit ribosomal protein S33 [K17411]
- MRPS33 (104659702): small subunit ribosomal protein S33 [K17411]
- MRPS34 (104681515): small subunit ribosomal protein S34 [K17412]
- MRPS35 (104675345): small subunit ribosomal protein S35 [K17413]
- KGD4 (104675628): small subunit ribosomal protein S36 [K17414]
- MRPL37 (104669506): large subunit ribosomal protein L37 [K17418]
- MRPL38 (104681290): large subunit ribosomal protein L38 [K17419]
- MRPL39 (104678199): large subunit ribosomal protein L39 [K17420]
- MRPL41 (104669611): large subunit ribosomal protein L41 [K17422]
- MRPL42 (104678597): large subunit ribosomal protein L42 [K17423]
- MRPL43 (104656485): large subunit ribosomal protein L43 [K17424]
- MRPL44 (104656434): large subunit ribosomal protein L44 [K17425; EC 3.1.26.-]
- MRPL46 (104661601): large subunit ribosomal protein L46 [K17427]
- MRPL47 (104670550): large subunit ribosomal protein L47 [K17428]
- MRPL48 (104665204): large subunit ribosomal protein L48 [K17429]
- MRPL49 (104662824): large subunit ribosomal protein L49 [K17430]
- MRPL50 (104670798): large subunit ribosomal protein L50 [K17431]
- 104682130: large subunit ribosomal protein L50 [K17431]
- 104661958: large subunit ribosomal protein L51 [K17432]
- MRPL51 (104680117): large subunit ribosomal protein L51 [K17432]
- MRPL52 (104674131): large subunit ribosomal protein L52 [K17433]
- MRPL53 (104674819): large subunit ribosomal protein L53 [K17434]
- MRPL54 (104665437): large subunit ribosomal protein L54 [K17435]
- MRPL55 (104672037): large subunit ribosomal protein L55 [K17436]
- PTCD3 (104677063): pentatricopeptide repeat domain-containing protein 3, mitochondrial isoform X1 [K17659]
